L-methionine biosynthesis via de novo pathway in Pseudogemmobacter humi

Class: Amino-acid biosynthesis. Proteins placed by automatic annotation (unreviewed entries).

Sub-pathway: L-homocysteine from O-succinyl-L-homoserine
Step 1 of 1. Genes: metZ (XINFAN_03582, A0A3P5XE93)
  O-succinyl-L-homoserine + hydrogen sulfide = L-homocysteine + succinate [RHEA:27826]

Sub-pathway: L-homoserine from L-aspartate
Step 1 of 3: aspartate kinase (EC 2.7.2.4). Genes: ask (XINFAN_02074, A0A3P5XID7)
  L-aspartate + ATP = 4-phospho-L-aspartate + ADP [RHEA:23776]
Step 2 of 3: aspartate-semialdehyde dehydrogenase (EC 1.2.1.11). Genes: asd2 (XINFAN_01169, A0A3P5X639)
  L-aspartate 4-semialdehyde + phosphate + NADP(+) = 4-phospho-L-aspartate + NADPH + H(+) [RHEA:24284]

Sub-pathway: L-methionine from L-homocysteine (MetH route)
Step 1 of 1: methionine synthase (EC 2.1.1.13). Genes: metH_1 (XINFAN_00648, A0A3P5X3U4)
  (6S)-5-methyl-5,6,7,8-tetrahydrofolate + L-homocysteine = (6S)-5,6,7,8-tetrahydrofolate + L-methionine [RHEA:11172]

Sub-pathway: O-acetyl-L-homoserine from L-homoserine
Step 1 of 1: homoserine O-acetyltransferase (EC 2.3.1.31). Genes: metA (XINFAN_03292, A0A3P5XSS1)
  L-homoserine + acetyl-CoA = O-acetyl-L-homoserine + CoA [RHEA:13701]

Not placed at a step:
Other members. Genes: hom (XINFAN_02168, A0A3P5X313)
